Carnitine metabolism in Cupriavidus lacunae

Class: Amine and polyamine metabolism. Proteins placed by automatic annotation (unreviewed entries).

Member: carnitine monooxygenase (EC 1.14.13.239). Genes: DN412_23175 (A0A370NQX4)
  (R)-carnitine + NADPH + O2 + H(+) = (3R)-3-hydroxy-4-oxobutanoate + trimethylamine + NADP(+) + H2O [RHEA:55368]
  (R)-carnitine + NADH + O2 + H(+) = (3R)-3-hydroxy-4-oxobutanoate + trimethylamine + NAD(+) + H2O [RHEA:55396]
Member: carnitine monooxygenase (EC 1.14.13.239). Genes: DN412_23165 (A0A370NQV7)
  (R)-carnitine + NADH + O2 + H(+) = (3R)-3-hydroxy-4-oxobutanoate + trimethylamine + NAD(+) + H2O [RHEA:55396]
  (R)-carnitine + NADPH + O2 + H(+) = (3R)-3-hydroxy-4-oxobutanoate + trimethylamine + NADP(+) + H2O [RHEA:55368]
